Organism: Setaria viridis
Source: MapMan bin assignment (PLAZA 5.0)

Component TAC5 (1):
LOC117863556

FSD2-interacting component PRDA1 (1):
LOC117849905

Component TAC7 (1):
LOC117857459

Component TAC9 (1):
LOC117854494

Component TAC13 (1):
LOC117837788

Component TAC16 (1):
LOC117861206

Component TAC17 (2):
- LOC117841424 (uncharacterized LOC117841424)
- LOC117863972 (uncharacterized LOC117863972)

Component TAC18 (1):
- LOC117838938 (uncharacterized LOC117838938)

Component PRIN2 (1):
LOC117843778

MapMan bin: RNA biosynthesis > organelle machinery > RNA polymerase activities > plastid-encoded RNA polymerase (PEP) complex > regulatory co-factor components
Identifier: 15.6.1.2.3
Parent bin: RNA biosynthesis > organelle machinery > RNA polymerase activities > plastid-encoded RNA polymerase (PEP) complex
Child terms with annotated genes: RNA biosynthesis > organelle machinery > RNA polymerase activities > plastid-encoded RNA polymerase (PEP) complex > regulatory co-factor components > component TAC5 (1); RNA biosynthesis > organelle machinery > RNA polymerase activities > plastid-encoded RNA polymerase (PEP) complex > regulatory co-factor components > FSD2-interacting component PRDA1 (1); RNA biosynthesis > organelle machinery > RNA polymerase activities > plastid-encoded RNA polymerase (PEP) complex > regulatory co-factor components > component TAC7 (1); RNA biosynthesis > organelle machinery > RNA polymerase activities > plastid-encoded RNA polymerase (PEP) complex > regulatory co-factor components > component TAC9 (1); RNA biosynthesis > organelle machinery > RNA polymerase activities > plastid-encoded RNA polymerase (PEP) complex > regulatory co-factor components > component TAC13 (1); RNA biosynthesis > organelle machinery > RNA polymerase activities > plastid-encoded RNA polymerase (PEP) complex > regulatory co-factor components > component TAC16 (1); RNA biosynthesis > organelle machinery > RNA polymerase activities > plastid-encoded RNA polymerase (PEP) complex > regulatory co-factor components > component TAC17 (2); RNA biosynthesis > organelle machinery > RNA polymerase activities > plastid-encoded RNA polymerase (PEP) complex > regulatory co-factor components > component TAC18 (1); RNA biosynthesis > organelle machinery > RNA polymerase activities > plastid-encoded RNA polymerase (PEP) complex > regulatory co-factor components > component PRIN2 (1)
